Sphingolipid metabolism in Bipolaris maydis C5

Class: Lipid metabolism. Proteins placed by automatic annotation (unreviewed entries).

Member: sphingolipid 4-desaturase (EC 1.14.19.17). Genes: COCHEDRAFT_1162508 (M2UDJ6)
  an N-acylsphinganine + 2 Fe(II)-[cytochrome b5] + O2 + 2 H(+) = an N-acylsphing-4-enine + 2 Fe(III)-[cytochrome b5] + 2 H2O [RHEA:46544]
Other members. Genes: COCHEDRAFT_1124227 (M2TI62), COCHEDRAFT_1099905 (M2UFF5), COCHEDRAFT_1184295 (M2UHC3)
